# DNA damage response > DNA damage sensing and signalling > DNA damage checkpoint activation > checkpoint activation factor (MEI1)

Organism: Eragrostis curvula
Source: MapMan bin assignment (PLAZA 5.0)

Genes assigned to this bin (5):
EJB05_28761, EJB05_28771, EJB05_28784, EJB05_51695, EJB05_51705

Identifier: 14.1.3.4
Parent bin: DNA damage response > DNA damage sensing and signalling > DNA damage checkpoint activation
